Citrate cycle (TCA cycle) - Tepidibacter aestuarii
KEGG pathway teb00020
Organism: Tepidibacter aestuarii (Prokaryotes > Bacteria > Clostridia > Tepidibacter)
Genes are placed on KEGG's reference pathway by orthology. The organism may not use every step.
Class: Metabolism > Carbohydrate metabolism

[Citrate cycle, first carbon oxidation, oxaloacetate => 2-oxoglutarate (module M00010, complete in this genome)]
Step 1: Oxaloacetate + Acetyl-CoA <=> Citrate. Citrate + CoA <=> Acetyl-CoA + H2O + Oxaloacetate (R00351, EC 2.3.3.3). Catalysed by citrate (Re)-synthase: T8CH_1272.
Step 2: Citrate <=> Isocitrate. Reaction R01325 then R01900 or R01324. No gene is listed for this step.
Step 3: Isocitrate <=> 2-Oxoglutarate. Isocitrate + NAD+ <=> 2-Oxoglutarate + CO2 + NADH + H+ (R00709, EC 1.1.1.41). Catalysed by isocitrate dehydrogenase (NAD+): T8CH_1274.

[Citrate cycle (TCA cycle, Krebs cycle) (module M00009, partly present)]
Step 1: Acetyl-CoA + Oxaloacetate <=> Citrate. Reaction R00351 (T8CH_1272), as in step 1 of module M00010.
Step 2: Citrate <=> Isocitrate. Reaction R01325 then R01900 or R01324. No gene is listed for this step.
Step 3: Isocitrate <=> 2-Oxoglutarate. Reaction R00709 (T8CH_1274), as in step 3 of module M00010.
Step 4: 2-Oxoglutarate + Enzyme N6-(lipoyl)lysine => [Dihydrolipoyllysine-residue succinyltransferase] S-succinyldihydrolipoyllysine. Reaction R00621 then R03316 or R01700. No gene is listed for this step.
Step 5: [Dihydrolipoyllysine-residue succinyltransferase] S-succinyldihydrolipoyllysine <=> Succinyl-CoA + Enzyme N6-(dihydrolipoyl)lysine. Reaction R02570. No gene is listed for this step.
Step 6: Enzyme N6-(dihydrolipoyl)lysine <=> Enzyme N6-(lipoyl)lysine. Enzyme N6-(dihydrolipoyl)lysine + NAD+ <=> Enzyme N6-(lipoyl)lysine + NADH + H+ (R07618, EC 1.8.1.4). Catalysed by dihydrolipoyl dehydrogenase: bfmBC (T8CH_0656), T8CH_0757, bfmBC (T8CH_2918).
- Alternative to steps 4-5: 2-Oxoglutarate <=> Succinyl-CoA. 2 Reduced ferredoxin + Succinyl-CoA + CO2 + 2 H+ <=> 2 Oxidized ferredoxin + 2-Oxoglutarate + CoA (R01197, EC 1.2.7.11, 1.2.7.3). Catalysed by 2-oxoglutarate/2-oxoacid ferredoxin oxidoreductase subunit alpha: vorB (T8CH_0095), T8CH_0818, korA (T8CH_1906), vorB (T8CH_1977); 2-oxoglutarate/2-oxoacid ferredoxin oxidoreductase subunit beta: T8CH_0096, T8CH_0817, korB (T8CH_1905), T8CH_1976; 2-oxoglutarate ferredoxin oxidoreductase subunit delta: T8CH_0094, T8CH_1907; 2-oxoglutarate ferredoxin oxidoreductase subunit gamma: T8CH_0097, korC (T8CH_1904), T8CH_1975.
Step 7: Succinyl-CoA <=> Succinate. Succinyl-CoA + Acetate <=> Acetyl-CoA + Succinate (R10343, EC 2.8.3.18). Catalysed by succinyl-CoA:acetate CoA-transferase: scpC (T8CH_0058).
Step 8: Succinate <=> Fumarate. Reaction R02164. No gene is listed for this step.
Step 9: Fumarate <=> (S)-Malate. (S)-Malate <=> Fumarate + H2O (R01082, EC 4.2.1.2). Catalysed by fumarate hydratase subunit alpha: T8CH_1130; fumarate hydratase subunit beta: T8CH_1131.
Step 10: (S)-Malate => Oxaloacetate. Reaction R00342 or R00361. No gene is listed for this step.

[Further reactions]
- Pyruvate <=> Acetyl-CoA. 2 Reduced ferredoxin + Acetyl-CoA + CO2 + 2 H+ <=> 2 Oxidized ferredoxin + Pyruvate + CoA (R01196, EC 1.2.7.1, 1.2.7.11). Catalysed by 2-oxoglutarate/2-oxoacid ferredoxin oxidoreductase subunit alpha: vorB, T8CH_0818, korA; 2-oxoglutarate/2-oxoacid ferredoxin oxidoreductase subunit beta: T8CH_0096, T8CH_0817, korB, T8CH_1976; pyruvate-ferredoxin/flavodoxin oxidoreductase: T8CH_0937.
- Oxaloacetate => Phosphoenolpyruvate. ATP + Oxaloacetate <=> ADP + Phosphoenolpyruvate + CO2 (R00341, EC 4.1.1.49). Catalysed by phosphoenolpyruvate carboxykinase (ATP): T8CH_1958.
- Pyruvate => Oxaloacetate. ATP + Pyruvate + HCO3- <=> ADP + Orthophosphate + Oxaloacetate (R00344, EC 6.4.1.1). Catalysed by pyruvate carboxylase: pycA (T8CH_1302).

[Other genes on the map]
- aco (T8CH_1273): Aconitate hydratase

[Modules complete in this genome]
- Citrate cycle, first carbon oxidation, oxaloacetate => 2-oxoglutarate (M00010)
- Gluconeogenesis, oxaloacetate => fructose-6P (M00003)
- Pyruvate oxidation, pyruvate => acetyl-CoA (M00307)
